Target: Zfp82
Organism: Rattus norvegicus (translated from human by orthology)
Evidence: text mining, prediction, high-throughput screens or automatic expansion of pathway diagrams; not curated as such by hand
Identifier: A0A0G2JT46

Text-mined or predicted regulation:
1. Transcription factors without a cited paper, each regulates transcription of Zfp82: A0A8I5ZMQ8, Egr1, Ets1 [PAZAR, DoRothEA confidence D]; Nrif1 [ReMap, DoRothEA confidence D]